Gut microbiome atlas model msp_0702: Reactions with no subsystem (part 2 of 3)
Organism: unclassified Barnesiellaceae (metagenomic species pangenome msp_0702)
487 reactions.

158. Glycerophosphodiester glycerophosphohydrolase, EC 3.1.4.46
   H2O + Glycerophosphodiester => Alcohol + Glycerol-3-phosphate  (cytosol)

159. thiol-containing-reductant:hydroperoxide oxidoreductase, EC 1.11.1.15
   H2O + Alcohol + R-S-S-R => 2 RSH + ROOH  (cytosol)

160. thiol-containing-reductant:hydroperoxide oxidoreductase, EC 1.11.1.15
   2 RSH + ROOH <=> H2O + ROH + R-S-S-R  (cytosol)

161. Glycerone phosphate phosphohydrolase (alkaline optimum), EC 3.1.3.1
   H2O + Glycerone-phosphate => Phosphate + H+ + Glycerone  (cytosol)

162. Dethiobiotin:sulfur sulfurtransferase, EC 2.8.1.6
   2 S + Dethiobiotin => BIOT + H2S  (cytosol)

163. Biotin:apo-[acetyl-CoA:carbondioxide ligase (ADP-forming)] ligase, EC 6.3.4.15
   ATP + H+ + BIOT + Apo-[acetyl-CoA carboxylase] => PPi + AMP + Holo-[acetyl-CoA carboxylase]  (cytosol)

164. 2-Methylpropanoyl-CoA CoA-carbonylmutase, EC 5.4.99.13
   Isobutyryl-CoA <=> Butyryl-CoA  (cytosol)

165. sn-Glycero-3-phospho-1-inositol glycerophosphohydrolase, EC 3.1.4.44, 3.1.4.46
   H2O + sn-glycero-3-Phospho-1-inositol => Glycerol-3-phosphate + L-Inositol  (cytosol)

166. Phenol sulfate sulfohydrolase, EC 3.1.6.1
   H2O + Arylsulfate => Sulfate + H+ + Phenol  (cytosol)

167. Sulfate adenyltransferase, EC 2.7.7.4
   H2O + ATP + GTP + Sulfate => Phosphate + PPi + GDP + APS  (cytosol)

168. S-(5-deoxy-D-ribos-5-yl)-L-homocysteine homocysteine-lyase, EC 4.4.1.21
   H2O + S-Ribosylhomocysteine => D-Ribose + Homocysteine  (cytosol)

169. N-D-ribosylpurine ribohydrolase, EC 3.2.2.1
   H2O + Nebularine <=> D-Ribose + Purine  (cytosol)

170. Purine nucleoside:orthophosphate ribosyltransferase, EC 2.4.2.1
   Phosphate + H+ + Nebularine <=> Purine + Ribose 1-phosphate  (cytosol)

171. citrate hydro-lyase, EC 4.2.1.3
   Citrate <=> Isocitrate  (cytosol)

172. Carbamoyl-phosphate:putrescine carbamoyltransferase, EC 2.1.3.6
   Putrescine + Carbamoylphosphate => Phosphate + 2 H+ + N-Carbamoylputrescine  (cytosol)

173. Lactose 6-phosphate galactohydrolase, EC 3.2.1.23
   H2O + Lactose-6-phosphate => Phosphate + H+ + LACT  (cytosol)

174. Lactose galactohydrolase, EC 3.2.1.108, 3.2.1.23
   H2O + LACT => D-Glucose + Galactose  (cytosol)

175. aldose-1-epimerase, EC 5.1.3.3
   beta D-Galactose <=> Galactose  (cytosol)

176. butanoate:NAD+ delta2-oxidoreductase, EC 1.3.1.31
   NADH + H+ + 2-Butenoate => NAD + Butyrate  (cytosol)

177. Isomaltose 6-alpha-D-glucanohydrolase, EC 3.2.1.10
   H2O + Brachiose => 2 D-Glucose  (cytosol)

178. N-Acyl-O-acetylneuraminate O-acetylesterase, EC 3.1.1.53
   H2O + N-Acetyl-O-acetylneuraminate => Acetate + H+ + Neu5Ac  (cytosol)

179. Pyrimidine-5'-nucleotide phosphoribo(deoxyribo)hydrolase, EC 3.2.2.10
   H2O + Pyrimidine 5'-nucleotide => 3 H+ + ribose-5-phosphate + Pyrimidine  (cytosol)

180. D-Sedoheptulose-7-phosphate:thiamin diphosphate, EC 2.2.1.1
   TPP + Sedoheptulose7-phosphate <=> ribose-5-phosphate + 2-(1,2-Dihydroxyethyl)-TPP  (cytosol)

181. D-xylulose-5-phosphate:thiamin diphosphate, EC 2.2.1.1, 2.2.1.3
   TPP + D-Xylulose5-phosphate <=> Glyceraldehyde3-phosphate + 2-(1,2-Dihydroxyethyl)-TPP  (cytosol)

182. Shikimate:NADP+ 5-oxidoreductase, EC 1.1.1.25
   NADPH + H+ + 5-Dehydroshikimate => NADP + Shikimate  (cytosol)

183. Cyclopentanol:NAD+ oxidoreductase, EC 1.1.1.163
   NADH + H+ + Cyclopentanone => NAD + Cyclopentanol  (cytosol)

184. 5alpha-cholestan-3-one:NADP+ delta7-oxidoreductase, EC 1.3.1.22
   NADPH + H+ + Cholestenone => NADP + 5alpha-Cholestan-3-one  (cytosol)

185. Hydorogen-peroxide:hydrogen-peroxide oxidoreductase, EC 1.11.1.6
   3 O2 + 2 3-Hydroxyanthranilate => 3 H2O2 + Cinnavalininate  (cytosol)

186. 2-Acyl-sn-glycero-3-phosphocholine acylhydrolase, EC 3.1.1.5
   H2O + 3-Lysolecithin => Carboxylic acid + H+ + Glycerophosphocholine  (cytosol)

187. D-O-Phosphoserine phosphohydrolase, EC 3.1.3.3
   H2O + D-O-Phosphoserine => Phosphate + H+ + D-Serine  (cytosol)

188. 2-Propyn-1-al:NAD+ oxidoreductase, EC 1.2.1.3
   H2O + NAD + 2-Propyn-1-al => NADH + 2 H+ + Propynoate  (cytosol)

189. dTDPglucose 4-epimerase, EC 5.1.3.2
   dTDPglucose <=> dTDP-galactose  (cytosol)

190. 3'-Ribonucleotide phosphohydrolase, EC 3.1.3.6
   H2O + 3'-Ribonucleotide => Phosphate + H+ + Ribonucleoside  (cytosol)

191. Nucleoside-2',3'-cyclic-phosphate 3'-nucleotidohydrolase, EC 3.1.4.16
   H2O + 2',3'-Cyclic nucleotide => Nucleoside 3'-phosphate  (cytosol)

192. Galactosylglycerol galactohydrolase, EC 3.2.1.23
   H2O + Galactosylglycerol => Glycerol + Galactose  (cytosol)

193. (S,S)-Butane-2,3-diol:NAD+ oxidoreductase, EC 1.1.1.76
   NAD + (S,S)-2,3-Butanediol <=> NADH + H+ + (S)-Acetoin  (cytosol)

194. Digalactosylceramide galactohydrolase, EC 3.2.1.22
   H2O + Digalactosylceramide => Galactose + Cerebroside  (cytosol)

195. L-Glutaminyl-peptide gamma-gluramyltransferase (cyclizing), EC 2.3.2.5
   H+ + L-Glutaminyl-peptide => NH3 + 5-Oxoprolyl-peptide  (cytosol)

196. O-Succinylbenzoyl-CoA 1,4-dihydroxy-2-naphthoate-lyase, EC 4.1.3.36
   Succinylbenzoyl-CoA => CoA + 1-4-Dihydroxy-2-naphthoate  (cytosol)

197. Trihexosylceramide N-acetylhexosaminohydrolase, EC 3.2.1.52
   H2O + Globoside => N-Acetyl-D-chondrosamine + Trihexosylceramide  (cytosol)

198. 3-Phospho-D-erythronate hydro-lyase, EC 4.2.1.11
   3-Phospho-D-erythronate <=> H2O + Phosphoenol-4-deoxy-3-tetrulosonate  (cytosol)

199. Androstan-3alpha,17beta-diol:NAD+ oxidoreductase, EC 1.1.1.53
   NADH + H+ + Androstanolone => NAD + Androstan-3alpha,17beta-diol  (cytosol)

200. 1-(1-Alkenyl)-sn-glycero-3-phosphocholine acylhydrolase, EC 3.1.1.5
   H2O + 1-Alkenylglycerophosphocholine => H+ + Glycerophosphocholine + Alkenate  (cytosol)

201. rxn03129, EC 1.3.99.-
   FADH2 + 3alpha,7alpha-Dihydroxy-5beta-cholest-24-enoyl-CoA => FAD + 3alpha,7alpha-Dihydroxy-5beta-cholestanoyl-CoA  (cytosol)

202. rxn03148, EC 1.3.99.-
   FADH2 + 3alpha,7alpha,12alpha-Trihydroxy-5beta-cholest-24-enoyl-CoA => FAD + 3alpha,7alpha,12alpha-Trihydroxy-5beta-cholestanoyl-CoA  (cytosol)

203. ATP:L-methione S-adenosyltransferase, EC 2.5.1.6
   H2O + ATP + Selenomethionine <=> Phosphate + PPi + Se-Adenosylselenomethionine  (cytosol)

204. dTDP-6-deoxy-L-mannose:NADP+ 4-oxidoreductase, EC 1.1.1.133
   NADPH + H+ + GDP-4-oxo-L-rhamnose => NADP + GDP-L-rhamnose  (cytosol)

205. rxn03282, EC 1.1.1.1
   NAD + 5beta-Cholestane-3alpha,7alpha,26-triol <=> NADH + H+ + 3alpha,7alpha-Dihydroxy-5beta-cholestan-26-al  (cytosol)

206. 3alpha,7alpha-Dihydroxy-5beta-cholestan-26-al:NAD+ oxidoreductase, EC 1.2.1.3
   H2O + NAD + 3alpha,7alpha-Dihydroxy-5beta-cholestan-26-al => NADH + 2 H+ + 3alpha,7alpha-Dihydroxy-5beta-cholestanate  (cytosol)

207. Undecaprenyl-diphospho-N-acetylmuramoyl-(N-acetylglucosamine)-, EC 6.3.1.2
   ATP + NH3 + Undecaprenyl-diphospho-N-acetylmuramoyl--N-acetylglucosamine-L-ala-D-glu-meso-2-6-diaminopimeloyl-D-ala-D-ala => ADP + Phosphate + H+ + Undecaprenyl-diphospho-N-acetylmuramoyl-(N-acetylglucosamine)-L-alanyl-D-glutaminyl-meso-2,6-diaminopimeloyl-D-alanyl-D-alanine  (cytosol)

208. Gal-beta1->3GalNAc-beta1->4Gal-beta1->4Glc-beta1->1'Cer, EC 3.2.1.23
   H2O + GA1 => Galactose + GA2  (cytosol)

209. beta-D-Galactosyl-1,4-beta-D-glucosylceramide, EC 3.2.1.52
   H2O + GA2 => N-Acetyl-D-chondrosamine + LacCer  (cytosol)

210. Acylneuraminyl hydrolase, EC 3.2.1.18
   H2O + GQ1 => Neu5Ac + GT1b  (cytosol)

211. rxn03467, EC 3.2.1.18
   H2O + GT1b => Neu5Ac + GD1b  (cytosol)

212. rxn03548, EC 1.1.1.1
   trans-3-Chloro-2-propene-1-ol => 2 H+ + 3-Chloroallyl aldehyde  (cytosol)

213. ADPglucose:sn-glycerol-3-phosphate 2-beta-D-glucosyltransferase, EC 1.2.1.3
   H2O + 3-Chloroallyl aldehyde => 3 H+ + cis-3-Chloroacrylic acid  (cytosol)

214. rxn03549, EC 1.1.1.1
   cis-3-Chloro-2-propene-1-ol => 2 H+ + 3-Chloroallyl aldehyde  (cytosol)

215. 2-Hydroxy-5-methyl-cis,cis-muconic semialdehyde formylhydrolase, EC 3.7.1.9
   H2O + 2-Hydroxy-5-methyl-cis,cis-muconic semialdehyde => Formate + H+ + 2-Oxohex-trans-4-enoate  (cytosol)

216. Formyl-L-methionyl peptide amidohydrolase, EC 3.5.1.88
   H2O + Formyl-L-methionyl peptide <=> Formate + H+ + Methionyl peptide  (cytosol)

217. beta-D-Galactopyranosyl-(13)-N-acetyl-D-hexosamine:phosphate, EC 2.4.1.211
   Phosphate + H+ + Lacto-N-biose <=> N-Acetyl-D-glucosamine + D-Galactose 1-phosphate  (cytosol)

218. ATP:N-acetyl-D-glucosamine 1-phosphotransferase, EC 2.7.1.162
   ATP + N-Acetyl-D-glucosamine <=> ADP + N-Acetyl-D-glucosamine1-phosphate  (cytosol)

219. N-acetyl-D-glucosamine 1-phosphatase (periplasm), EC 3.1.3.10
   H2O + N-Acetyl-D-glucosamine1-phosphate => Phosphate + H+ + N-Acetyl-D-glucosamine  (cytosol)

220. D-galactose 1-phosphatase, EC 3.1.3.10
   H2O + D-Galactose 1-phosphate => Phosphate + H+ + Galactose  (cytosol)

221. trans-hexaprenyltranstransferase, EC 2.5.1.30
   Isopentenyldiphosphate + all-trans-Hexaprenyl diphosphate => PPi + all-trans-Heptaprenyl diphosphate  (cytosol)

222. reduced-riboflavin:NADP+ oxidoreductase, EC 1.5.1.30
   NADPH + H+ + Riboflavin => NADP + Reduced riboflavin  (cytosol)

223. S-adenosyl-L-methionine:(E)-prop-1-ene-1,2,3-tricarboxylate, EC 2.1.1.144
   S-Adenosyl-L-methionine + trans-Aconitate => S-Adenosyl-homocysteine + (E)-3-(Methoxycarbonyl)pent-2-enedioate  (cytosol)

224. L-serine:NADP+ 3-oxidoreductase, EC 1.1.1.276
   NADPH + H+ + 2-Aminomalonate semialdehyde => NADP + L-Serine  (cytosol)

225. Phosphatidylserine syntase (Ecoli), EC 2.7.8.8
   L-Serine + CDP-diacylglycerol => CMP + phosphatidylserine (Ecoli)  (cytosol)

226. Phosphatidylserine decarboxylase (Ecoli), EC 4.1.1.65
   H+ + phosphatidylserine (Ecoli) => CO2 + Phosphatidylethanolamine (Ecoli)  (cytosol)

227. rxn04286
   dTDP-4-oxo-6-deoxy-D-glucose <=> dTDP-3-oxo-6-deoxy-D-glucose  (cytosol)

228. rxn04866, EC 1.1.1.271
   NADPH + H+ + GDP-4-keto-6-L-deoxygalactose => NADP + GDP-L-fucose  (cytosol)

229. di-trans,poly-cis-decaprenyl-diphosphate:isopentenyl-diphosphate, EC 2.5.1.31
   Isopentenyldiphosphate + all trans Decaprenyl diphosphate => PPi + Bactoprenyl diphosphate  (cytosol)

230. murein polymerizing transglycosylase 2 (three linked units)
   Undecaprenyl-diphospho-N-acetylmuramoyl--N-acetylglucosamine-L-ala-D-glu-meso-2-6-diaminopimeloyl-D-ala-D-ala + two linked disacharide pentapeptide murein units (uncrosslinked, middle of chain) <=> Bactoprenyl diphosphate + three linked disacharide pentapeptide murein units (uncrosslinked, middle of chain)  (cytosol)

231. murein crosslinking transpeptidase 1A:(A2pm->D-ala) (periplasm)
   three linked disacharide pentapeptide murein units (uncrosslinked, middle of chain) <=> 2 D-Alanine + three disacharide linked murein units (pentapeptide crosslinked tetrapeptide (A2pm->D-ala) tetrapeptide corsslinked tetrapeptide (A2pm->D-ala)) (middle of chain)  (cytosol)

232. murein D,D-carboxypeptidase (murein5px4p) (periplasm), EC 3.4.16.4
   H2O + two disacharide linked murein units, pentapeptide crosslinked tetrapeptide (A2pm->D-ala) (middle of chain) <=> D-Alanine + two disacharide linked murein units, tetrapeptide corsslinked tetrapeptide (A2pm->D-ala) (middle of chain)  (cytosol)

233. murein D,D-carboxypeptidase (murein5px4px4p) (periplasm), EC 3.4.16.4
   H2O + three disacharide linked murein units (pentapeptide crosslinked tetrapeptide (A2pm->D-ala) tetrapeptide corsslinked tetrapeptide (A2pm->D-ala)) (middle of chain) <=> D-Alanine + three disacharide linked murein units (tetrapeptide crosslinked tetrapeptide (A2pm->D-ala) & tetrapeptide corsslinked tetrapeptide (A2pm->D-ala)) (middle of chain)  (cytosol)

234. murein D,D-carboxypeptidase (murein5p5p) (periplasm), EC 3.4.16.4
   H2O + two linked disacharide pentapeptide murein units (uncrosslinked, middle of chain) <=> D-Alanine + two linked disacharide pentapeptide and tetrapeptide murein units (uncrosslinked, middle of chain)  (cytosol)

235. murein D,D-carboxypeptidase (murein5p4p) (periplasm), EC 3.4.16.4
   H2O + two linked disacharide pentapeptide and tetrapeptide murein units (uncrosslinked, middle of chain) <=> D-Alanine + two linked disacharide tetrapeptide murein units (uncrosslinked, middle of chain)  (cytosol)

236. murein D,D-carboxypeptidase (murein5p3p) (periplasm), EC 3.4.16.4
   H2O + two linked disacharide pentapeptide and tripeptide murein units (uncrosslinked, middle of chain) <=> D-Alanine + two linked disacharide tetrapeptide and tripeptide murein units (uncrosslinked, middle of chain)  (cytosol)

237. murein L,D-carboxypeptidase (murein4p4p) (periplasm), EC 3.4.17.13
   H2O + two linked disacharide tetrapeptide murein units (uncrosslinked, middle of chain) <=> D-Alanine + two linked disacharide tetrapeptide and tripeptide murein units (uncrosslinked, middle of chain)  (cytosol)

238. murein L,D-carboxypeptidase (murein4p3p) (periplasm), EC 3.4.17.13
   H2O + two linked disacharide tetrapeptide and tripeptide murein units (uncrosslinked, middle of chain) <=> D-Alanine + two linked disacharide tripeptide murein units (uncrosslinked, middle of chain)  (cytosol)

239. murein D,D-endopeptidase (murein5px4p) (periplasm)
   H2O + two disacharide linked murein units, pentapeptide crosslinked tetrapeptide (A2pm->D-ala) (middle of chain) <=> two linked disacharide pentapeptide and tetrapeptide murein units (uncrosslinked, middle of chain)  (cytosol)

240. 5'-ribonucleotide phosphohydrolase, EC 3.1.3.5
   H2O + 5'-Ribonucleotide => Phosphate + H+ + Ribonucleoside  (cytosol)

241. FACOAL140(ISO), EC 6.2.1.3
   ATP + CoA + H+ + fa1 => PPi + AMP + fa1coa  (cytosol)

242. isotetradecanoyl-1-acylglycerol-3-phosphate O-acyltransferase, EC 2.3.1.51
   fa1coa + 1-isotetradecanoyl-sn-glycerol 3-phosphate => CoA + 1,2-diisotetradecanoyl-sn-glycerol 3-phosphate  (cytosol)

243. FACOAL150(anteiso), EC 6.2.1.3
   ATP + CoA + H+ + fa4 => PPi + AMP + fa4coa  (cytosol)

244. anteisopentadecanoyl-1-acylglycerol-3-phosphate O-acyltransferase, EC 2.3.1.51
   fa4coa + 1-anteisopentadecanoyl-sn-glycerol 3-phosphate => CoA + 1,2-dianteisopentadecanoyl-sn-glycerol 3-phosphate  (cytosol)

245. FACOAL150(ISO), EC 6.2.1.3
   ATP + CoA + H+ + fa3 => PPi + AMP + fa3coa  (cytosol)

246. isopentadecanoyl-1-acylglycerol-3-phosphate O-acyltransferase, EC 2.3.1.51
   fa3coa + 1-isopentadecanoyl-sn-glycerol 3-phosphate => CoA + 1,2-diisopentadecanoyl-sn-glycerol 3-phosphate  (cytosol)

247. FACOAL160(ISO), EC 6.2.1.3
   ATP + CoA + H+ + fa6 => PPi + AMP + fa6coa  (cytosol)

248. isohexadecanoyl-1-acylglycerol-3-phosphate O-acyltransferase, EC 2.3.1.51
   fa6coa + 1-isohexadecanoyl-sn-glycerol 3-phosphate => CoA + 1,2-diisohexadecanoyl-sn-glycerol 3-phosphate  (cytosol)

249. FACOAL170(anteiso), EC 6.2.1.3
   ATP + CoA + H+ + fa12 => PPi + AMP + fa12coa  (cytosol)

250. anteisoheptadecanoyl-1-acylglycerol-3-phosphate O-acyltransferase, EC 2.3.1.51
   fa12coa + 1-anteisoheptadecanoyl-sn-glycerol 3-phosphate => CoA + 1,2-dianteisoheptadecanoyl-sn-glycerol 3-phosphate  (cytosol)

251. FACOAL170(ISO), EC 6.2.1.3
   ATP + CoA + H+ + fa11 => PPi + AMP + fa11coa  (cytosol)

252. isoheptadecanoyl-1-acylglycerol-3-phosphate O-acyltransferase, EC 2.3.1.51
   fa11coa + 1-isoheptadecanoyl-sn-glycerol 3-phosphate => CoA + 1,2-diisoheptadecanoyl-sn-glycerol 3-phosphate  (cytosol)

253. Chloride:hydrogen-peroxide oxidoreductase, EC 1.11.1.10
   H2O2 + 2 Cl- + 2 RH <=> 2 H2O + 2 RCl  (cytosol)

254. rxn05778, EC 1.4.1.1, 1.4.1.2, 1.4.1.3, 1.4.1.4, 1.4.1.5, 1.4.1.7, 1.4.1.8, 1.4.1.9, 1.4.1.10, 1.4.1.12, 1.4.1.15, 1.4.1.19, 1.4.1.20
   NADH + NH3 + 2-Oxo acid => H2O + NAD + alpha-Amino acid  (cytosol)

255. rxn05779, EC 1.4.1.1, 1.4.1.2, 1.4.1.3, 1.4.1.4, 1.4.1.5, 1.4.1.7, 1.4.1.8, 1.4.1.9, 1.4.1.10, 1.4.1.12, 1.4.1.15, 1.4.1.19, 1.4.1.20
   NADPH + NH3 + 2-Oxo acid => H2O + NADP + alpha-Amino acid  (cytosol)

256. Aldehyde:NAD+ oxidoreductase, EC 1.2.1.3
   H2O + NAD + RCHO => NADH + Carboxylic acid + 2 H+  (cytosol)

257. 3-Acylpyruvate acylhydrolase, EC 3.7.1.5
   H2O + 3-Acylpyruvate => Pyruvate + Carboxylic acid + H+  (cytosol)

258. Secondary_alcohol:NAD+ oxidoreductase, EC 1.1.1.1
   NADH + H+ + Ketone => NAD + Secondary alcohol  (cytosol)

259. Orthophosphoric-monoester phosphohydrolase (alkaline optimum), EC 3.1.3.1, 3.1.3.2
   H2O + Phosphate monoester => Phosphate + Alcohol + H+  (cytosol)

260. Dethiobiotin:sulfur sulfurtransferase, EC 2.8.1.6
   2 S-Adenosyl-L-methionine + S + Dethiobiotin => 2 L-Methionine + BIOT + 2 5'-Deoxyadenosine  (cytosol)

261. L-Histidinal:NAD+ oxidoreductase, EC 1.1.1.23
   2 NADH + H+ + L-Histidine => H2O + 2 NAD + L-Histidinal  (cytosol)

262. 2-Lysophosphatidylcholine acylhydrolase, EC 3.1.1.5
   2 H2O + Lecithin => 2 Carboxylic acid + 2 H+ + Glycerophosphocholine  (cytosol)

263. triacylglycerol acylhydrolase, EC 3.1.1.3, 3.1.1.34, 3.1.1.79
   H2O + Triglyceride => Carboxylic acid + H+ + 1,2-Diacyl-sn-glycerol  (cytosol)

264. 1,2-Diacyl-sn-glycerol acylhydrolase, EC 3.1.1.3
   H2O + 1,2-Diacyl-sn-glycerol => Carboxylic acid + H+ + 2-Glyceride  (cytosol)

265. 1-Phosphatidyl-D-myo-inositol inositolphosphohydrolase, EC 4.6.1.13
   1-Phosphatidyl-myo-inositol <=> D-myo-Inositol 1,2-cyclic phosphate + 1,2-Diacyl-sn-glycerol  (cytosol)

266. acyl-[acyl-carrier-protein]:NAD+ oxidoreductase, EC 1.3.1.9
   NADH + H+ + trans-2,3-Dehydroacyl-[acyl-carrier protein] => NAD + Acyl-[acyl-carrier protein]  (cytosol)

267. Acyl-[acyl-carrier protein]:NADP+ oxidoreductase (A-specific), EC 1.3.1.10, 1.3.1.39
   NADPH + H+ + trans-2,3-Dehydroacyl-[acyl-carrier protein] => NADP + Acyl-[acyl-carrier protein]  (cytosol)

268. NADH:ubiquinone oxidoreductase, EC 1.6.5.3
   NADH + H+ + Q => NAD + QH2  (cytosol)

269. Protein glutamine amidohydrolase, EC 3.5.1.44
   H2O + Protein glutamine => NH3 + Protein glutamate  (cytosol)

270. UDP-N-acetyl-D-glucosamine:phosphatidylinositol, EC 2.4.1.198
   UDP-N-acetylglucosamine + 1-Phosphatidyl-myo-inositol <=> UDP + N-Acetyl-D-glucosaminylphosphatidylinositol  (cytosol)

271. Hydorogen-peroxide:hydrogen-peroxide oxidoreductase, EC 1.11.1.6
   2 O2 + 2 3-Hydroxyanthranilate => 2 H2O2 + 2 H+ + Cinnavalininate  (cytosol)

272. rxn06285, EC 2.1.1.72
   S-Adenosyl-L-methionine + DNA adenine => S-Adenosyl-homocysteine + H+ + DNA 6-methylaminopurine  (cytosol)

273. tRNA-uridine uracilmutase, EC 5.4.99.12
   tRNA uridine => tRNA pseudouridine  (cytosol)

274. alpha-L-fucoside fucohydrolase, EC 3.2.1.51
   H2O + alpha-L-Fucoside => Alcohol + L-Fucose  (cytosol)

275. rxn06394, EC 3.2.1.18
   H2O + GM3 => Neu5Ac + LacCer  (cytosol)

276. tRNA-guanine:queuine tRNA-ribosyltransferase, EC 2.4.2.29
   Base Q + tRNA guanine => H+ + Guanine + tRNA queuine  (cytosol)

277. (S)-2-haloacid halidohydrolase, EC 3.8.1.2, 3.8.1.10
   H2O + (S)-2-Haloacid <=> 2 H+ + Halide + (R)-2-Hydroxyacid  (cytosol)

278. Monocarboxylic acid amide amidohydrolase, EC 3.5.1.4
   H2O + Monocarboxylic acid amide => NH3 + Carboxylic acid  (cytosol)

279. NADH:protein-disulfide oxidoreductase, EC 1.8.1.8
   NAD + Protein dithiol => NADH + H+ + Protein disulfide  (cytosol)

280. NADPH:protein-disulfide oxidoreductase, EC 1.8.1.8
   NADP + Protein dithiol <=> NADPH + H+ + Protein disulfide  (cytosol)

281. UDPglucose:poly(glycerol-phosphate) alpha-D-glucosyltransferase, EC 2.4.1.52
   UDP-glucose + (Glycerophosphate)n <=> UDP + alpha-D-Glucosylpoly(glycerol phosphate)  (cytosol)

282. S-(2-Hydroxyacyl)glutathione hydrolase, EC 3.1.2.6
   H2O + S-(2-Hydroxyacyl)glutathione => GSH + 2-Hydroxy carboxylate  (cytosol)

283. arsenate reductase, EC 1.20.4.1
   2 GSH + 2 H+ + Arsenate <=> H2O + Oxidized glutathione + Arsenite  (cytosol)

284. S-Adenosyl-L-methionine:protein-L-isoaspartate O-methyltransferase, EC 2.1.1.77
   S-Adenosyl-L-methionine + Protein L-isoaspartate => S-Adenosyl-homocysteine + Protein L-isoaspartate methyl ester  (cytosol)

285. Aminoacyl-tRNA aminoacylhydrolase, EC 3.1.1.29
   H2O + N-Substituted aminoacyl-tRNA => H+ + tRNA + N-Substituted amino acid  (cytosol)

286. Digalactosyl-diacylglycerol galactohydrolase, EC 3.2.1.22
   H2O + DGDG => Galactose + MGDG  (cytosol)

287. rxn06760, EC 3.2.1.18
   H2O + GD1a => Neu5Ac + GM1  (cytosol)

288. D-Galactosyl-N-acetyl-D-galactosaminyl-(N-acetylneuraminyl)-D-, EC 3.2.1.23
   H2O + GM1 => Galactose + GM2  (cytosol)

289. rxn06752, EC 3.2.1.18
   H2O + GM2 => Neu5Ac + GA2  (cytosol)

290. Cyanoglycoside glucohydrolase, EC 3.2.1.21
   H2O + Cyanoglycoside => D-Glucose + Cyanohydrin  (cytosol)

291. rxn06889, EC 1.1.1.1
   cis-3-Chloro-2-propene-1-ol => 2 H+ + cis-3-Chloroallyl aldehyde  (cytosol)

292. rxn07056, EC 3.5.1.1, 3.5.1.2, 3.5.1.3, 3.5.1.4, 3.5.1.5, 3.5.1.6, 3.5.1.12, 3.5.1.19, 3.5.1.20, 3.5.1.29, 3.5.1.30, 3.5.1.35, 3.5.1.38, 3.5.1.42, 3.5.1.43, 3.5.1.44
   H2O + Amide => NH3 + Carboxylic acid  (cytosol)

293. rxn07059, EC 3.5.3.5, 3.5.3.6, 3.5.3.9, 3.5.3.12, 3.5.3.13
   NH3 + Amide => H2O + H+ + Amidines  (cytosol)

294. NADH:quinone oxidoreductase, EC 1.6.5.2
   NADH + H+ + Chinone => NAD + Quinol  (cytosol)

295. FAD AMP-lyase (cyclic-FMN-forming), EC 4.6.1.15
   AMP + Riboflavin cyclic-4',5'-phosphate => FAD  (cytosol)

296. 3-oxoacyl-[acyl-carrier-protein] reductase (n-C12:1), EC 1.1.1.100
   NADPH + H+ + 3-oxo-cis-dodec-5-enoyl-[acyl-carrier protein] => NADP + (R)-3-hydroxy-cis-dodec-5-enoyl-[acyl-carrier protein]  (cytosol)

297. 3-oxoacyl-[acyl-carrier-protein] reductase (n-C14:1), EC 1.1.1.100
   NADPH + H+ + 3-oxo-cis-myristol-7-eoyl-[acyl-carrier protein] => NADP + (R)-3-hydroxy-cis-myristol-7-eoyl-[acyl-carrier protein]  (cytosol)

298. 3-oxoacyl-[acyl-carrier-protein] reductase (n-C16:1), EC 1.1.1.100
   NADPH + H+ + 3-oxo-cis-palm-9-eoyl-[acyl-carrier protein] => NADP + (R)-3-hydroxy-cis-palm-9-eoyl-[acyl-carrier protein]  (cytosol)

299. 3-oxoacyl-[acyl-carrier-protein] reductase (n-C18:0), EC 1.1.1.100
   NADPH + H+ + 3-Oxooctadecanoyl-[acyl-carrier protein] => NADP + R-3-Hydroxyoctadecanoyl-acyl-carrierprotein-  (cytosol)

300. 3-oxoacyl-[acyl-carrier-protein] reductase (n-C18:1), EC 1.1.1.100
   NADPH + H+ + 3-oxo-cis-vacc-11-enoyl-[acyl-carrier protein] => NADP + (R)-3-hydroxy-cis-vacc-11-enoyl-[acyl-carrier protein]  (cytosol)

301. 3-oxoacyl-[acyl-carrier-protein] reductase (n-C4:0), EC 1.1.1.100
   NADPH + H+ + Acetoacetyl-ACP => NADP + (R)-3-Hydroxyacyl-[acyl-carrier protein]  (cytosol)

302. Arbutin 6-phosphate glucohydrolase, EC 3.2.1.86
   H2O + Arbutin-6P => D-glucose-6-phosphate + Quinol  (cytosol)

303. 1-tetradecanoyl-sn-glycerol 3-phosphate O-acyltransferase (n-C12:0), EC 2.3.1.51
   Dodecanoyl-ACP + 1-dodecanoyl-sn-glycerol 3-phosphate => ACP + 1,2-didodecanoyl-sn-glycerol 3-phosphate  (cytosol)

304. 1-tetradec-7-enoyl-sn-glycerol 3-phosphate O-acyltransferase (n-C14:1), EC 2.3.1.51
   Tetradecenoyl-ACP + 1-tetradec-7-enoyl-sn-glycerol 3-phosphate <=> ACP + 1,2-ditetradec-7-enoyl-sn-glycerol 3-phosphate  (cytosol)

305. 1-octadec-7-enoyl-sn-glycerol 3-phosphate O-acyltransferase (n-C18:1), EC 2.3.1.51
   Octadecenoyl-ACP + 1-octadec-11-enoyl-sn-glycerol 3-phosphate <=> ACP + 1,2-dioctadec-11-enoyl-sn-glycerol 3-phosphate  (cytosol)

306. 1-tetradecanoyl-sn-glycerol 3-phosphate O-acyltransferase (n-C14:0), EC 2.3.1.51
   Myristoyl-ACP + 1-tetradecanoyl-sn-glycerol 3-phosphate => ACP + 1,2-ditetradecanoyl-sn-glycerol 3-phosphate  (cytosol)

307. 1-hexadecanoyl-sn-glycerol 3-phosphate O-acyltransferase (n-C16:0), EC 2.3.1.51
   Palmitoyl-ACP + 1-hexadecanoyl-sn-glycerol 3-phosphate => ACP + 1,2-dihexadecanoyl-sn-glycerol 3-phosphate  (cytosol)

308. 4-amino-2-methyl-5-phosphomethylpyrimidine synthetase
   H2O + NAD + AIR => NADH + 2 Formate + 4 H+ + 4-Amino-5-phosphomethyl-2-methylpyrimidine  (cytosol)

309. Biotin synthase, EC 2.8.1.6
   S-Adenosyl-L-methionine + S + Dethiobiotin => L-Methionine + H+ + BIOT + 5'-Deoxyadenosine  (cytosol)

310. diacylglycerol kinase (n-C12:0), EC 2.7.1.107
   ATP + 1,2-Diacyl-sn-glycerol didodecanoyl => ADP + 1,2-didodecanoyl-sn-glycerol 3-phosphate  (cytosol)

311. diacylglycerol kinase (n-C14:0), EC 2.7.1.107
   ATP + 1,2-Diacyl-sn-glycerol ditetradecanoyl => ADP + 1,2-ditetradecanoyl-sn-glycerol 3-phosphate  (cytosol)

312. diacylglycerol kinase (n-C14:1), EC 2.7.1.107
   ATP + 1,2-Diacyl-sn-glycerol ditetradec-7-enoyl => ADP + 1,2-ditetradec-7-enoyl-sn-glycerol 3-phosphate  (cytosol)

313. diacylglycerol kinase (n-C16:0), EC 2.7.1.107
   ATP + 1,2-Diacyl-sn-glycerol dihexadecanoyl => ADP + 1,2-dihexadecanoyl-sn-glycerol 3-phosphate  (cytosol)

314. diacylglycerol kinase (n-C16:1), EC 2.7.1.107
   ATP + 1,2-Diacyl-sn-glycerol dihexadec-9-enoyl => ADP + 1,2-dihexadec-9-enoyl-sn-glycerol 3-phosphate  (cytosol)

315. diacylglycerol kinase (n-C18:0), EC 2.7.1.107
   ATP + 1,2-Diacyl-sn-glycerol dioctadecanoyl => ADP + 1,2-dioctadecanoyl-sn-glycerol 3-phosphate  (cytosol)

316. diacylglycerol kinase (n-C18:1), EC 2.7.1.107
   ATP + 1,2-Diacyl-sn-glycerol dioctadec-11-enoyl => ADP + 1,2-dioctadec-11-enoyl-sn-glycerol 3-phosphate  (cytosol)

317. enoyl-[acyl-carrier-protein] reductase (NADH) (n-C12:1), EC 1.3.1.9
   NADH + H+ + trans-3-cis-5-dodecenoyl-[acyl-carrier protein] => NAD + cis-dodec-5-enoyl-[acyl-carrier protein]  (cytosol)

318. enoyl-[acyl-carrier-protein] reductase (NADPH) (n-C12:1), EC 1.3.1.10
   NADPH + H+ + trans-3-cis-5-dodecenoyl-[acyl-carrier protein] => NADP + cis-dodec-5-enoyl-[acyl-carrier protein]  (cytosol)

319. enoyl-[acyl-carrier-protein] reductase (NADH) (n-C14:1), EC 1.3.1.9
   NADH + H+ + trans-3-cis-7-myristoleoyl-[acyl-carrier protein] => NAD + Tetradecenoyl-ACP  (cytosol)

320. fatty-acyl-ACP hydrolase, EC 3.1.2.14
   H2O + Tetradecenoyl-ACP => H+ + ACP + tetradecenoate  (cytosol)

321. fatty-acid-CoA ligase (tetradecenoate transport via vectoral Co-A coupling), EC 6.2.1.3
   ATP + CoA + H+ + tetradecenoate => PPi + AMP + Tetradecenoyl-CoA  (cytosol)

322. enoyl-[acyl-carrier-protein] reductase (NADPH) (n-C14:1), EC 1.3.1.10
   NADPH + H+ + trans-3-cis-7-myristoleoyl-[acyl-carrier protein] => NADP + Tetradecenoyl-ACP  (cytosol)

323. enoyl-[acyl-carrier-protein] reductase (NADH) (n-C16:1), EC 1.3.1.9
   NADH + H+ + trans-3-cis-9-palmitoleoyl-[acyl-carrier protein] => NAD + Hexadecenoyl-ACP  (cytosol)

324. 1-hexadec-7-enoyl-sn-glycerol 3-phosphate O-acyltransferase (n-C16:1), EC 2.3.1.51
   Hexadecenoyl-ACP + 1-hexadec-9-enoyl-sn-glycerol 3-phosphate => ACP + 1,2-dihexadec-9-enoyl-sn-glycerol 3-phosphate  (cytosol)

325. fatty-acyl-ACP hydrolase, EC 3.1.2.14
   H2O + Hexadecenoyl-ACP => H+ + ACP + hexadecenoate  (cytosol)

326. fatty-acid-CoA ligase (hexadecenoate transport via vectoral Co-A coupling), EC 6.2.1.3
   ATP + CoA + H+ + hexadecenoate => PPi + AMP + Hexadecenoyl-CoA  (cytosol)

327. enoyl-[acyl-carrier-protein] reductase (NADPH) (n-C16:1), EC 1.3.1.10
   NADPH + H+ + trans-3-cis-9-palmitoleoyl-[acyl-carrier protein] => NADP + Hexadecenoyl-ACP  (cytosol)

328. enoyl-[acyl-carrier-protein] reductase (NADH) (n-C18:0), EC 1.3.1.9
   NADH + H+ + trans-octadec-2-enoyl-[acyl-carrier protein] => NAD + Octadecanoyl-ACP  (cytosol)

329. 1-octadecanoyl-sn-glycerol 3-phosphate O-acyltransferase (n-C18:0), EC 2.3.1.51
   Octadecanoyl-ACP + 1-octadecanoyl-sn-glycerol 3-phosphate => ACP + 1,2-dioctadecanoyl-sn-glycerol 3-phosphate  (cytosol)

330. enoyl-[acyl-carrier-protein] reductase (NADPH) (n-C18:0), EC 1.3.1.10
   NADPH + H+ + trans-octadec-2-enoyl-[acyl-carrier protein] => NADP + Octadecanoyl-ACP  (cytosol)

331. enoyl-[acyl-carrier-protein] reductase (NADH) (n-C18:1), EC 1.3.1.9
   NADH + H+ + trans-3-cis-11-vacceoyl-[acyl-carrier protein] => NAD + Octadecenoyl-ACP  (cytosol)